Pathway: D-Amino acid metabolism - Rahnella bonaserana
KEGG pathway rbon00470
Organism: Rahnella bonaserana (Prokaryotes > Bacteria > Enterobacteria > Rahnella)
Derived from the reference map by orthology, which does not show that the pathway is active here.
Class: Metabolism > Metabolism of other amino acids

## Reactions
* L-Arginine <=> D-Arginine (R00567, EC 5.1.1.10). Catalysed by amino-acid racemase: QNM34_05795.
* L-Alanine <=> D-Alanine (R00401, EC 5.1.1.1). Catalysed by alanine racemase: alr (QNM34_20715).
* D-Alanine => D-Alanyl-D-alanine. ATP + 2 D-Alanine <=> ADP + Orthophosphate + D-Alanyl-D-alanine (R01150, EC 6.3.2.4). Catalysed by D-alanine-D-alanine ligase: ddlA (QNM34_15730), QNM34_18950.
* L-Glutamine <=> D-Glutamine (R00579, EC 5.1.1.10). Catalysed by amino-acid racemase: QNM34_05795.
* D-Glutamine => D-Glutamate. D-Glutamine + H2O <=> D-Glutamate + Ammonia (R01579, EC 3.5.1.2). Catalysed by glutaminase: glsB (QNM34_18230).
* D-Glutamate => UDP-N-acetylmuramoyl-L-alanyl-D-glutamate. ATP + UDP-N-acetylmuramoyl-L-alanine + D-Glutamate <=> ADP + Orthophosphate + UDP-N-acetylmuramoyl-L-alanyl-D-glutamate (R02783, EC 6.3.2.9). Catalysed by UDP-N-acetylmuramoylalanine--D-glutamate ligase: murD (QNM34_18970).
* L-Glutamate <=> D-Glutamate (R00260, EC 5.1.1.3). Catalysed by glutamate racemase: murI (QNM34_21785).
* L-Serine <=> D-Serine (R00589, EC 5.1.1.10). Catalysed by amino-acid racemase: QNM34_05795.
* L-Ornithine <=> D-Ornithine (R00672, EC 5.1.1.10). Catalysed by amino-acid racemase: QNM34_05795.
* L-Cysteine <=> D-Cysteine (R00903, EC 5.1.1.10). Catalysed by amino-acid racemase: QNM34_05795.
* LL-2,6-Diaminoheptanedioate <=> meso-2,6-Diaminoheptanedioate (R02735, EC 5.1.1.7). Catalysed by diaminopimelate epimerase: dapF (QNM34_13255), dapF (QNM34_21530).
* meso-2,6-Diaminoheptanedioate => L-Lysine. meso-2,6-Diaminoheptanedioate <=> L-Lysine + CO2 (R00451, EC 4.1.1.20). Catalysed by diaminopimelate decarboxylase: lysA (QNM34_04135).
* L-Lysine <=> D-Lysine (R00460, EC 5.1.1.10). Catalysed by amino-acid racemase: QNM34_05795.
